Glycerol degradation via glycerol kinase pathway in Marivirga sericea

Class: Polyol metabolism. Proteins placed by automatic annotation (unreviewed entries).

Sub-pathway: sn-glycerol 3-phosphate from glycerol
Step 1 of 1: glycerol kinase (EC 2.7.1.30). Genes: glpK (SAMN05661096_02027, A0A1X7JVB0)
  glycerol + ATP = sn-glycerol 3-phosphate + ADP + H(+) [RHEA:21644]
